Organism: Strix occidentalis caurina. Proteins placed by automatic annotation (unreviewed entries).

Member: NADP-retinol dehydrogenase (EC 1.1.1.300). Genes: ENSSOCG00000007009.1 (A0A8D0F2B0)
  all-trans-retinol + NADP(+) = all-trans-retinal + NADPH + H(+) [RHEA:25033]

Pathway: retinol metabolism (cofactor metabolism) in Strix occidentalis caurina.
